Pathway: Phenylalanine metabolism - Kangiella geojedonensis
KEGG pathway kge00360
Organism: Kangiella geojedonensis (Prokaryotes > Bacteria > other Gammaproteobacteria > Kangiella)
Derived from the reference map by orthology, which does not show that the pathway is active here.
Class: Metabolism > Amino acid metabolism

Reactions:
  2-Hydroxy-2,4-pentadienoate => 4-Hydroxy-2-oxopentanoate. 2-Hydroxy-2,4-pentadienoate + H2O <=> 4-Hydroxy-2-oxopentanoate (R02601, EC 4.2.1.80). Catalysed by 2-keto-4-pentenoate hydratase: TQ33_0085.
  Phenylpyruvate <=> L-Phenylalanine. L-Phenylalanine + 2-Oxoglutarate <=> Phenylpyruvate + L-Glutamate (R00694, EC 2.6.1.1, 2.6.1.9). Catalysed by aspartate aminotransferase: TQ33_1413; histidinol-phosphate aminotransferase: TQ33_1429, TQ33_1467.
  Phenylpyruvate => 2-Hydroxyphenylacetate. Phenylpyruvate + Oxygen <=> 2-Hydroxyphenylacetate + CO2 (R01372, EC 1.13.11.27). Catalysed by 4-hydroxyphenylpyruvate dioxygenase: TQ33_0928.
  D-Phenylalanine <=> Phenylpyruvate. D-Phenylalanine + 2-Oxoglutarate <=> Phenylpyruvate + D-Glutamate (R01582, EC 2.6.1.21). Catalysed by D-alanine transaminase: TQ33_2025.
  L-Phenylalanine => L-Tyrosine. Tetrahydrobiopterin + L-Phenylalanine + Oxygen <=> Dihydrobiopterin + L-Tyrosine + H2O (R01795, EC 1.14.16.1). Catalysed by phenylalanine-4-hydroxylase: TQ33_0927.
